MapMan bin: RNA biosynthesis > RNA polymerase II-dependent transcription > transcription co-activation > MEDIATOR complex > regulatory kinase module
Species: Musa acuminata
Database: MapMan bin assignment (PLAZA 5.0)
Identifier: 15.3.4.4.4
Parent bin: RNA biosynthesis > RNA polymerase II-dependent transcription > transcription co-activation > MEDIATOR complex
Child terms with annotated genes: RNA biosynthesis > RNA polymerase II-dependent transcription > transcription co-activation > MEDIATOR complex > regulatory kinase module > component MED12 (2); RNA biosynthesis > RNA polymerase II-dependent transcription > transcription co-activation > MEDIATOR complex > regulatory kinase module > component MED13 (1); RNA biosynthesis > RNA polymerase II-dependent transcription > transcription co-activation > MEDIATOR complex > regulatory kinase module > component CDK8 (2); RNA biosynthesis > RNA polymerase II-dependent transcription > transcription co-activation > MEDIATOR complex > regulatory kinase module > component CycC (1)

RNA biosynthesis > RNA polymerase II-dependent transcription > transcription co-activation > MEDIATOR complex > regulatory kinase module > component MED12 (2):
Ma04_g21280, Ma04_g32840

RNA biosynthesis > RNA polymerase II-dependent transcription > transcription co-activation > MEDIATOR complex > regulatory kinase module > component MED13 (1):
Ma07_g12380

RNA biosynthesis > RNA polymerase II-dependent transcription > transcription co-activation > MEDIATOR complex > regulatory kinase module > component CDK8 (2):
Ma05_g20260, Ma11_g21780

RNA biosynthesis > RNA polymerase II-dependent transcription > transcription co-activation > MEDIATOR complex > regulatory kinase module > component CycC (1):
Ma07_g02780
